Glycerophospholipid metabolism in Lactobacillus iners ATCC 55195
Subsystem of AGORA2 Lactobacillus iners ATCC 55195, a genome-scale metabolic model of Lactobacillus iners ATCC 55195, version 2.01. It holds 111 reactions and 31 genes.
Reactions are grouped by the subsystem they have in other AGORA2 strains.

1. 14-methyl-hexa-decanoyl-ACP[acyl-carrier-protein] transferase (AIHPDCOATA), EC 2.3.1.180
   14-methyl-hexa-decanoyl-ACP + CoA <-> acyl carrier protein + fa12coa,Anteiso-C17:0 CoA Anteisoheptadecanoyl-CoA  (cytoplasm)
   MetaNetX MNXR53361

2. 2-methylbutanoyl-CoA[acyl-carrier-protein] transferase (2MBCOATA), EC 2.3.1.180
   2-methylbutanoyl-CoA(4-) + acyl carrier protein <-> 2-methylbutanoyl-ACP,2-methylbutyryl-ACP + CoA  (cytoplasm)
   MetaNetX MNXR53357

3. 15-methyl-hexa-decanoyl-ACP[acyl-carrier-protein] transferase (IHPDCOATA), EC 2.3.1.180
   15-methyl-hexa-decanoyl-ACP + CoA <-> acyl carrier protein + fa11coa, Iso-C17:0 CoA Isoheptadecanoyl-CoA  (cytoplasm)
   MetaNetX MNXR53363

4. 3-methylbutanoyl-CoA[acyl-carrier-protein] transferase (IVCOATA), EC 2.3.1.180
   acyl carrier protein + Isovaleryl-CoA <-> 3-methylbutanoyl-ACP,isovaleryl-ACP + CoA  (cytoplasm)
   MetaNetX MNXR53358

5. isoheptadecanoyl-1-acylglycerol-3-phosphate O-acyltransferase (ACOAAGPATI17), EC 2.3.1.51
   1-isoheptadecanoyl-sn-glycerol 3-phosphate (15-methyl-hexadecanoyl, iso-C17) + fa11coa, Iso-C17:0 CoA Isoheptadecanoyl-CoA -> CoA + 1,2-diisoheptadecanoyl-sn-glycerol 3-phosphate (15-methyl-hexadecanoyl, iso-C17)  (cytoplasm)
   Genes: HMPREF9223_RS01930 or WP_006737348.1
   MetaNetX MNXR28672

6. isoheptadecanoyl-phosphatidate cytidylyltransferase (DASYNI17), EC 2.7.7.41
   CTP + H+ + 1,2-diisoheptadecanoyl-sn-glycerol 3-phosphate (15-methyl-hexadecanoyl, iso-C17) -> CDP-1,2-diisoheptadecanoylglycerol (15-methyl-hexadecanoyl, iso-C17) + Diphosphate  (cytoplasm)
   Genes: HMPREF9223_RS01965 or G6Z82_RS02630
   MetaNetX MNXR80501

7. isoheptadecanoyl-CDPdiacylglycerolsn-glycerol-3-phosphate 3-phosphatidyltransferase (PGSAI17), EC 2.7.8.5
   CDP-1,2-diisoheptadecanoylglycerol (15-methyl-hexadecanoyl, iso-C17) + Glycerol 3-phosphate -> CMP + H+ + Phosphatidylglycerophosphate (15-methyl-hexadecanoyl, iso-C17)  (cytoplasm)
   Genes: HMPREF9223_RS04280 or WP_006733858.1
   MetaNetX MNXR28716

8. isoheptadecanoyl-Phosphatidylglycerophosphate phosphohydrolase (PGPPI17), EC 3.1.3.27
   H2O + Phosphatidylglycerophosphate (15-methyl-hexadecanoyl, iso-C17) -> Phosphatidylglycerol (15-methyl-hexadecanoyl, iso-C17) + phosphate  (cytoplasm)
   MetaNetX MNXR28722

9. isoheptadecanoyl-cardiolipin synthase (CLPNSI17), EC 2.7.8.-
   2 Phosphatidylglycerol (15-methyl-hexadecanoyl, iso-C17) <-> cardiolipin (15-methyl-hexadecanoyl, iso-C17) + Glycerol  (cytoplasm)
   Genes: HMPREF9223_RS05250
   MetaNetX MNXR80556

10. myristoyl-cardiolipin synthase (CLPNS140), EC 2.7.8.-
   2 Phosphatidylglycerol (ditetradecanoyl, n-C14:0) <-> cardiolipin (tetratetradecanoyl, n-C14:0) + Glycerol  (cytoplasm)
   Genes: HMPREF9223_RS05250
   MetaNetX MNXR94338

11. palmitoyl-cardiolipin synthase (CLPNS160), EC 2.7.8.-
   2 Phosphatidylglycerol (dihexadecanoyl, n-C16:0) <-> cardiolipin (tetrahexadecanoyl, n-C16:0) + Glycerol  (cytoplasm)
   Genes: HMPREF9223_RS05250
   MetaNetX MNXR80553

12. stearoyl-cardiolipin synthase (CLPNS180), EC 2.7.8.-
   2 Phosphatidylglycerol (dioctadecanoyl, n-C18:0) <-> cardiolipin (tetraoctadecanoyl, n-C18:0) + Glycerol  (cytoplasm)
   Genes: HMPREF9223_RS05250
   MetaNetX MNXR80555

13. anteisopentadecanoyl-cardiolipin synthase (CLPNSAI15), EC 2.7.8.-
   2 Phosphatidylglycerol (12-methyl-tetradecanoyl, anteiso-C15) <-> cardiolipin (12-methyl-tetradecanoyl, anteiso-C15) + Glycerol  (cytoplasm)
   Genes: HMPREF9223_RS05250
   MetaNetX MNXR80560

14. anteisoheptadecanoyl-cardiolipin synthase (CLPNSAI17), EC 2.7.8.-
   2 Phosphatidylglycerol (14-methyl-hexadecanoyl, anteiso-C17) <-> cardiolipin (14-methyl-hexadecanoyl, anteiso-C17) + Glycerol  (cytoplasm)
   Genes: HMPREF9223_RS05250
   MetaNetX MNXR80557

15. isotetradecanoyl-cardiolipin synthase (CLPNSI14), EC 2.7.8.-
   2 Phosphatidylglycerol (12-methyltridecanoyl, iso-C14) <-> cardiolipin (12-methyl-tridecanoyl, iso-C14) + Glycerol  (cytoplasm)
   Genes: HMPREF9223_RS05250
   MetaNetX MNXR80558

16. isopentadecanoyl-cardiolipin synthase (CLPNSI15), EC 2.7.8.-
   2 Phosphatidylglycerol (13-methyltetradecanoyl, iso-C15) <-> cardiolipin (13-methyl-tetradecanoyl, iso-C15) + Glycerol  (cytoplasm)
   Genes: HMPREF9223_RS05250
   MetaNetX MNXR80559

17. isohexadecanoyl-cardiolipin synthase (CLPNSI16), EC 2.7.8.-
   2 Phosphatidylglycerol (14-methylpentadecanoyl, iso-C16) <-> cardiolipin (14-methyl-pentadecanoyl, iso-C16) + Glycerol  (cytoplasm)
   Genes: HMPREF9223_RS05250
   MetaNetX MNXR80561

18. isoheptadecanoyl-CDPdiacylglycerol-serine O-phosphatidyltransferase (PSSAI17), EC 2.7.8.8
   CDP-1,2-diisoheptadecanoylglycerol (15-methyl-hexadecanoyl, iso-C17) + L-serine -> CMP + H+ + Phosphatidylserine (15-methyl-hexadecanoyl, iso-C17)  (cytoplasm)
   MetaNetX MNXR28683

19. isoheptadecanoyl-phosphatidylserine decarboxylase (PSDI17), EC 4.1.1.65
   H+ + Phosphatidylserine (15-methyl-hexadecanoyl, iso-C17) -> CO2 + Phosphatidylethanolamine (15-methyl-hexadecanoyl, iso-C17)  (cytoplasm)
   MetaNetX MNXR28689

20. isoheptadecanoyl-glycerol-3-phosphate O-acyltransferase (G3PATI17), EC 2.3.1.15
   Glycerol 3-phosphate + fa11coa, Iso-C17:0 CoA Isoheptadecanoyl-CoA -> 1-isoheptadecanoyl-sn-glycerol 3-phosphate (15-methyl-hexadecanoyl, iso-C17) + CoA  (cytoplasm)
   Genes: HMPREF9223_RS01685 and HMPREF9223_RS02455
   MetaNetX MNXR28662

21. anteisoheptadecanoyl-1-acylglycerol-3-phosphate O-acyltransferase (ACOAAGPATAI17), EC 2.3.1.51
   1-anteisoheptadecanoyl-sn-glycerol 3-phosphate (14-methyl-hexadecanoyl, anteiso-C17) + fa12coa,Anteiso-C17:0 CoA Anteisoheptadecanoyl-CoA -> CoA + 1,2-dianteisoheptadecanoyl-sn-glycerol 3-phosphate (14-methyl-hexadecanoyl, anteiso-C17)  (cytoplasm)
   Genes: HMPREF9223_RS01930 or WP_006737348.1
   MetaNetX MNXR28671

22. anteisoheptadecanoyl-phosphatidate cytidylyltransferase (DASYNAI17), EC 2.7.7.41
   CTP + H+ + 1,2-dianteisoheptadecanoyl-sn-glycerol 3-phosphate (14-methyl-hexadecanoyl, anteiso-C17) -> CDP-1,2-dianteisoheptadecanoylglycerol (14-methyl-hexadecanoyl, anteiso-C17) + Diphosphate  (cytoplasm)
   Genes: G6Z82_RS02630 or HMPREF9223_RS01965
   MetaNetX MNXR80502

23. anteisoheptadecanoyl-CDPdiacylglycerolsn-glycerol-3-phosphate 3-phosphatidyltransferase (PGSAAI17), EC 2.7.8.5
   CDP-1,2-dianteisoheptadecanoylglycerol (14-methyl-hexadecanoyl, anteiso-C17) + Glycerol 3-phosphate -> CMP + H+ + Phosphatidylglycerophosphate (14-methyl-hexadecanoyl, anteiso-C17)  (cytoplasm)
   Genes: WP_006733858.1 or HMPREF9223_RS04280
   MetaNetX MNXR28717

24. anteisoheptadecanoyl-Phosphatidylglycerophosphate phosphohydrolase (PGPPAI17), EC 3.1.3.27
   H2O + Phosphatidylglycerophosphate (14-methyl-hexadecanoyl, anteiso-C17) -> Phosphatidylglycerol (14-methyl-hexadecanoyl, anteiso-C17) + phosphate  (cytoplasm)
   MetaNetX MNXR28723

25. anteisoheptadecanoyl-CDPdiacylglycerol-serine O-phosphatidyltransferase (PSSAAI17), EC 2.7.8.8
   CDP-1,2-dianteisoheptadecanoylglycerol (14-methyl-hexadecanoyl, anteiso-C17) + L-serine -> CMP + H+ + Phosphatidylserine (14-methyl-hexadecanoyl, anteiso-C17)  (cytoplasm)
   MetaNetX MNXR28684

26. anteisoheptadecanoyl-phosphatidylserine decarboxylase (PSDAI17), EC 4.1.1.65
   H+ + Phosphatidylserine (14-methyl-hexadecanoyl, anteiso-C17) -> CO2 + Phosphatidylethanolamine (14-methyl-hexadecanoyl, anteiso-C17)  (cytoplasm)
   MetaNetX MNXR28690

27. anteisoheptadecanoyl-glycerol-3-phosphate O-acyltransferase (G3PATAI17), EC 2.3.1.15
   fa12coa,Anteiso-C17:0 CoA Anteisoheptadecanoyl-CoA + Glycerol 3-phosphate -> 1-anteisoheptadecanoyl-sn-glycerol 3-phosphate (14-methyl-hexadecanoyl, anteiso-C17) + CoA  (cytoplasm)
   Genes: HMPREF9223_RS01685 and HMPREF9223_RS02455
   MetaNetX MNXR28663

28. N-Acyl-L-amino-acid amidohydrolase (ALAAH)
   N-Acyl-L-amino acid + H2O <-> R total + H+ + L-2-Amino acid  (cytoplasm)
   Genes: WP_006736294.1

29. CTP:D-fructose-6-phosphate 1-phosphotransferase (CTPF6PT)
   CTP + D-Fructose 6-phosphate <-> CDP + D-Fructose 1,6-bisphosphate + H+  (cytoplasm)
   Genes: HMPREF9223_RS05640 or HMPREF9223_RS05645

30. diacylglycerol kinase (n-C12:0) (DAGK120), EC 2.7.1.107
   1,2-Diacyl-sn-glycerol (didodecanoyl, n-C12:0) + ATP -> ADP + H+ + 1,2-didodecanoyl-sn-glycerol 3-phosphate  (cytoplasm)
   Genes: G6Z82_RS04800 or WP_006735633.1
   MetaNetX MNXR94179

31. CDP-diacylglycerol synthetase (n-C12:0) (DASYN120), EC 2.7.7.41
   CTP + H+ + 1,2-didodecanoyl-sn-glycerol 3-phosphate -> CDP-1,2-didodecanoylglycerol + Diphosphate  (cytoplasm)
   Genes: HMPREF9223_RS01965 or G6Z82_RS02630
   MetaNetX MNXR68647

32. Phosphatidylglycerol synthase (n-C12:0) (PGSA120), EC 2.7.8.5
   CDP-1,2-didodecanoylglycerol + Glycerol 3-phosphate -> CMP + H+ + Phosphatidylglycerophosphate (didodecanoyl, n-C12:0)  (cytoplasm)
   Genes: WP_006733858.1 or HMPREF9223_RS04280
   MetaNetX MNXR69692

33. diacylglycerol kinase (n-C14:0) (DAGK140), EC 2.7.1.107
   1,2-Diacyl-sn-glycerol (ditetradecanoyl, n-C14:0) + ATP -> ADP + H+ + 1,2-ditetradecanoyl-sn-glycerol 3-phosphate  (cytoplasm)
   Genes: WP_006735633.1 or G6Z82_RS04800
   MetaNetX MNXR94180

34. CDP-diacylglycerol synthetase (n-C14:0) (DASYN140), EC 2.7.7.41
   CTP + H+ + 1,2-ditetradecanoyl-sn-glycerol 3-phosphate -> CDP-1,2-ditetradecanoylglycerol + Diphosphate  (cytoplasm)
   Genes: G6Z82_RS02630 or HMPREF9223_RS01965
   MetaNetX MNXR82152

35. Phosphatidylglycerol synthase (n-C14:0) (PGSA140), EC 2.7.8.5
   CDP-1,2-ditetradecanoylglycerol + Glycerol 3-phosphate -> CMP + H+ + Phosphatidylglycerophosphate (ditetradecanoyl, n-C14:0)  (cytoplasm)
   Genes: WP_006733858.1 or HMPREF9223_RS04280
   MetaNetX MNXR69693

36. diacylglycerol kinase (n-C14:1) (DAGK141), EC 2.7.1.107
   1,2-Diacyl-sn-glycerol (ditetradec-7-enoyl, n-C14:1) + ATP -> ADP + H+ + 1,2-ditetradec-7-enoyl-sn-glycerol 3-phosphate  (cytoplasm)
   Genes: WP_006735633.1 or G6Z82_RS04800
   MetaNetX MNXR94181

37. CDP-diacylglycerol synthetase (n-C14:1) (DASYN141), EC 2.7.7.41
   CTP + H+ + 1,2-ditetradec-7-enoyl-sn-glycerol 3-phosphate -> CDP-1,2-ditetradec-7-enoylglycerol + Diphosphate  (cytoplasm)
   Genes: G6Z82_RS02630 or HMPREF9223_RS01965
   MetaNetX MNXR68649

38. Phosphatidylglycerol synthase (n-C14:1) (PGSA141), EC 2.7.8.5
   CDP-1,2-ditetradec-7-enoylglycerol + Glycerol 3-phosphate -> CMP + H+ + Phosphatidylglycerophosphate (ditetradec-7-enoyl, n-C14:1)  (cytoplasm)
   Genes: WP_006733858.1 or HMPREF9223_RS04280
   MetaNetX MNXR69694

39. diacylglycerol kinase (n-C16:0) (DAGK160), EC 2.7.1.107
   1,2-Diacyl-sn-glycerol (dihexadecanoyl, n-C16:0) + ATP -> ADP + H+ + 1,2-dihexadecanoyl-sn-glycerol 3-phosphate  (cytoplasm)
   Genes: G6Z82_RS04800 or WP_006735633.1
   MetaNetX MNXR82117

40. CDP-diacylglycerol synthetase (n-C16:0) (DASYN160), EC 2.7.7.41
   CTP + H+ + 1,2-dihexadecanoyl-sn-glycerol 3-phosphate -> CDP-1,2-dihexadecanoylglycerol + Diphosphate  (cytoplasm)
   Genes: HMPREF9223_RS01965 or G6Z82_RS02630
   MetaNetX MNXR82153

41. Phosphatidylglycerol synthase (n-C16:0) (PGSA160), EC 2.7.8.5
   CDP-1,2-dihexadecanoylglycerol + Glycerol 3-phosphate -> CMP + H+ + Phosphatidylglycerophosphate (dihexadecanoyl, n-C16:0)  (cytoplasm)
   Genes: WP_006733858.1 or HMPREF9223_RS04280
   MetaNetX MNXR69695

42. diacylglycerol kinase (n-C16:1) (DAGK161), EC 2.7.1.107
   1,2-Diacyl-sn-glycerol (dihexadec-9-enoyl, n-C16:1) + ATP -> ADP + H+ + 1,2-dihexadec-9-enoyl-sn-glycerol 3-phosphate  (cytoplasm)
   Genes: G6Z82_RS04800 or WP_006735633.1
   MetaNetX MNXR94182

43. CDP-diacylglycerol synthetase (n-C16:1) (DASYN161), EC 2.7.7.41
   CTP + H+ + 1,2-dihexadec-9-enoyl-sn-glycerol 3-phosphate -> CDP-1,2-dihexadec-9-enoylglycerol + Diphosphate  (cytoplasm)
   Genes: G6Z82_RS02630 or HMPREF9223_RS01965
   MetaNetX MNXR68652

44. Phosphatidylglycerol synthase (n-C16:1) (PGSA161), EC 2.7.8.5
   CDP-1,2-dihexadec-9-enoylglycerol + Glycerol 3-phosphate -> CMP + H+ + Phosphatidylglycerophosphate (dihexadec-9-enoyl, n-C16:1)  (cytoplasm)
   Genes: WP_006733858.1 or HMPREF9223_RS04280
   MetaNetX MNXR69697

45. diacylglycerol kinase (n-C18:0) (DAGK180), EC 2.7.1.107
   1,2-Diacyl-sn-glycerol (dioctadecanoyl, n-C18:0) + ATP -> ADP + H+ + 1,2-dioctadecanoyl-sn-glycerol 3-phosphate  (cytoplasm)
   Genes: G6Z82_RS04800 or WP_006735633.1
   MetaNetX MNXR94183

46. CDP-diacylglycerol synthetase (n-C18:0) (DASYN180), EC 2.7.7.41
   CTP + H+ + 1,2-dioctadecanoyl-sn-glycerol 3-phosphate -> CDP-1,2-dioctadecanoylglycerol + Diphosphate  (cytoplasm)
   Genes: G6Z82_RS02630 or HMPREF9223_RS01965
   MetaNetX MNXR82154

47. Phosphatidylglycerol synthase (n-C18:0) (PGSA180), EC 2.7.8.5
   CDP-1,2-dioctadecanoylglycerol + Glycerol 3-phosphate -> CMP + H+ + Phosphatidylglycerophosphate (dioctadecanoyl, n-C18:0)  (cytoplasm)
   Genes: WP_006733858.1 or HMPREF9223_RS04280
   MetaNetX MNXR69698

48. phosphatidylglycerol phosphate phosphatase (n-C18:0) (PGPP180), EC 3.1.3.27
   H2O + Phosphatidylglycerophosphate (dioctadecanoyl, n-C18:0) -> Phosphatidylglycerol (dioctadecanoyl, n-C18:0) + phosphate  (cytoplasm)
   MetaNetX MNXR69686

49. Phosphatidylserine syntase (n-C18:0) (PSSA180), EC 2.7.8.8
   CDP-1,2-dioctadecanoylglycerol + L-serine -> CMP + H+ + phosphatidylserine (dioctadecanoyl, n-C18:0)  (cytoplasm)
   MetaNetX MNXR69817

50. Phosphatidylserine decarboxylase (n-C18:0) (PSD180), EC 4.1.1.65
   H+ + phosphatidylserine (dioctadecanoyl, n-C18:0) -> CO2 + phosphatidylethanolamine (dioctadecanoyl, n-C18:0)  (cytoplasm)
   MetaNetX MNXR69806

51. diacylglycerol kinase (n-C18:1) (DAGK181), EC 2.7.1.107
   1,2-Diacyl-sn-glycerol (dioctadec-11-enoyl, n-C18:1) + ATP -> ADP + H+ + 1,2-dioctadec-11-enoyl-sn-glycerol 3-phosphate  (cytoplasm)
   Genes: G6Z82_RS04800 or WP_006735633.1
   MetaNetX MNXR94184

52. CDP-diacylglycerol synthetase (n-C18:1) (DASYN181), EC 2.7.7.41
   CTP + H+ + 1,2-dioctadec-11-enoyl-sn-glycerol 3-phosphate -> CDP-1,2-dioctadec-11-enoylglycerol + Diphosphate  (cytoplasm)
   Genes: G6Z82_RS02630 or HMPREF9223_RS01965
   MetaNetX MNXR68654

53. Phosphatidylglycerol synthase (n-C18:1) (PGSA181), EC 2.7.8.5
   CDP-1,2-dioctadec-11-enoylglycerol + Glycerol 3-phosphate -> CMP + H+ + Phosphatidylglycerophosphate (dioctadec-11-enoyl, n-C18:1)  (cytoplasm)
   Genes: HMPREF9223_RS04280 or WP_006733858.1
   MetaNetX MNXR69699

54. Ethanolamine-Phosphate Cytidylyltransferase (EPCTX), EC 2.7.7.14
   (2-Aminoethyl)phosphonate + CTP + H+ -> CMP-2-aminoethylphosphonate + Diphosphate  (cytoplasm)
   Genes: HMPREF9223_RS03000

55. Glycerol 1,2-cyclic phosphate 2-glycerophosphohydrolase (GCPGPH)
   Glycerol 1,2-cyclic phosphate + H2O <-> DL-Glyceryl 1-phosphate  (cytoplasm)
   Genes: WP_006734268.1

56. Glycerophosphodiester Phosphodiesterase (Glycerophosphocholine) (GPDDA1), EC 3.1.4.2, 3.1.4.46
   sn-Glycero-3-phosphocholine + H2O -> Choline + Glycerol 3-phosphate + H+  (cytoplasm)
   Genes: HMPREF9223_RS00035 or HMPREF9223_RS04410 or WP_006734268.1
   Rhea 16064; KEGG R01030; MetaNetX MNXR100410

57. Choline dehydrogenase (NADP) (CHOLDH)
   Choline + NADP+ <-> betaine aldehyde + H+ + NADPH  (cytoplasm)
   Genes: HMPREF9223_RS01340

58. Choline Kinase (CHOLK), EC 2.7.1.32
   ATP + Choline -> ADP + choline phosphate(1-) + H+  (cytoplasm)
   Genes: HMPREF9223_RS02580 or WP_006736905.1
   Rhea 12840; KEGG R01021; MetaNetX MNXR96702

59. glycerol-3-phosphate acyltransferase (C12:0) (G3PAT120), EC 2.3.1.15
   Dodecanoyl-ACP (n-C12:0ACP) + Glycerol 3-phosphate -> 1-acyl-sn-glycerol 3-phosphate(2-) + acyl carrier protein  (cytoplasm)
   Genes: HMPREF9223_RS01685 and HMPREF9223_RS02455
   MetaNetX MNXR55513

60. 1-tetradecanoyl-sn-glycerol 3-phosphate O-acyltransferase (n-C12:0) (AGPAT120), EC 2.3.1.51
   1-acyl-sn-glycerol 3-phosphate(2-) + Dodecanoyl-ACP (n-C12:0ACP) -> acyl carrier protein + 1,2-didodecanoyl-sn-glycerol 3-phosphate  (cytoplasm)
   Genes: HMPREF9223_RS01930 or WP_006737348.1
   MetaNetX MNXR68311

61. glycerol-3-phosphate acyltransferase (C14:0) (G3PAT140), EC 2.3.1.15
   Glycerol 3-phosphate + Myristoyl-ACP (n-C14:0ACP) -> 1-tetradecanoyl-sn-glycerol 3-phosphate + acyl carrier protein  (cytoplasm)
   Genes: HMPREF9223_RS01685 and HMPREF9223_RS02455
   MetaNetX MNXR69065

62. myristoyl-1-acylglycerol-3-phosphate O-acyltransferase (ACOAAGPAT140), EC 2.3.1.51
   1-tetradecanoyl-sn-glycerol 3-phosphate + Tetradecanoyl-CoA (n-C14:0CoA) -> CoA + 1,2-ditetradecanoyl-sn-glycerol 3-phosphate  (cytoplasm)
   Genes: WP_006737348.1 or HMPREF9223_RS01930
   MetaNetX MNXR94333

63. 1-tetradecanoyl-sn-glycerol 3-phosphate O-acyltransferase (n-C14:0) (AGPAT140), EC 2.3.1.51
   1-tetradecanoyl-sn-glycerol 3-phosphate + Myristoyl-ACP (n-C14:0ACP) -> acyl carrier protein + 1,2-ditetradecanoyl-sn-glycerol 3-phosphate  (cytoplasm)
   Genes: HMPREF9223_RS01930 or WP_006737348.1
   MetaNetX MNXR81582

64. glycerol-3-phosphate acyltransferase (C14:1) (G3PAT141), EC 2.3.1.15
   Glycerol 3-phosphate + cis-tetradec-7-enoyl-[acyl-carrier protein] (n-C14:1) -> 1-tetradec-7-enoyl-sn-glycerol 3-phosphate + acyl carrier protein  (cytoplasm)
   Genes: HMPREF9223_RS01685 and HMPREF9223_RS02455
   MetaNetX MNXR69066

65. 1-tetradec-7-enoyl-sn-glycerol 3-phosphate O-acyltransferase (n-C14:1) (AGPAT141), EC 2.3.1.51
   1-tetradec-7-enoyl-sn-glycerol 3-phosphate + cis-tetradec-7-enoyl-[acyl-carrier protein] (n-C14:1) -> acyl carrier protein + 1,2-ditetradec-7-enoyl-sn-glycerol 3-phosphate  (cytoplasm)
   Genes: WP_006737348.1 or HMPREF9223_RS01930
   MetaNetX MNXR68313

66. glycerol-3-phosphate acyltransferase (C16:0) (G3PAT160), EC 2.3.1.15
   Glycerol 3-phosphate + Palmitoyl-ACP (n-C16:0ACP) -> 1-hexadecanoyl-sn-glycerol 3-phosphate + acyl carrier protein  (cytoplasm)
   Genes: HMPREF9223_RS01685 and HMPREF9223_RS02455
   MetaNetX MNXR69067

67. palmitoyl-1-acylglycerol-3-phosphate O-acyltransferase (ACOAAGPAT160), EC 2.3.1.51
   1-hexadecanoyl-sn-glycerol 3-phosphate + Palmitoyl-CoA (n-C16:0CoA) -> CoA + 1,2-dihexadecanoyl-sn-glycerol 3-phosphate  (cytoplasm)
   Genes: HMPREF9223_RS01930 or WP_006737348.1
   MetaNetX MNXR94332

68. 1-hexadecanoyl-sn-glycerol 3-phosphate O-acyltransferase (n-C16:0) (AGPAT160), EC 2.3.1.51
   1-hexadecanoyl-sn-glycerol 3-phosphate + Palmitoyl-ACP (n-C16:0ACP) -> acyl carrier protein + 1,2-dihexadecanoyl-sn-glycerol 3-phosphate  (cytoplasm)
   Genes: HMPREF9223_RS01930 or WP_006737348.1
   MetaNetX MNXR81583

69. glycerol-3-phosphate acyltransferase (C16:1) (G3PAT161), EC 2.3.1.15
   Glycerol 3-phosphate + cis-hexadec-9-enoyl-[acyl-carrier protein] (n-C16:1) -> 1-hexadec-9-enoyl-sn-glycerol 3-phosphate + acyl carrier protein  (cytoplasm)
   Genes: HMPREF9223_RS01685 and HMPREF9223_RS02455
   MetaNetX MNXR82925

70. 1-hexadec-7-enoyl-sn-glycerol 3-phosphate O-acyltransferase (n-C16:1) (AGPAT161), EC 2.3.1.51
   1-hexadec-9-enoyl-sn-glycerol 3-phosphate + cis-hexadec-9-enoyl-[acyl-carrier protein] (n-C16:1) -> acyl carrier protein + 1,2-dihexadec-9-enoyl-sn-glycerol 3-phosphate  (cytoplasm)
   Genes: WP_006737348.1 or HMPREF9223_RS01930
   MetaNetX MNXR81585

71. glycerol-3-phosphate acyltransferase (C18:0) (G3PAT180), EC 2.3.1.15
   Glycerol 3-phosphate + Octadecanoyl-ACP (n-C18:0ACP) -> 1-octadecanoyl-sn-glycerol 3-phosphate + acyl carrier protein  (cytoplasm)
   Genes: HMPREF9223_RS02455 and HMPREF9223_RS01685
   MetaNetX MNXR82926

72. stearoyl-1-acylglycerol-3-phosphate O-acyltransferase (ACOAAGPAT180), EC 2.3.1.51
   1-octadecanoyl-sn-glycerol 3-phosphate + Stearoyl-CoA (n-C18:0CoA) -> CoA + 1,2-dioctadecanoyl-sn-glycerol 3-phosphate  (cytoplasm)
   Genes: WP_006737348.1 or HMPREF9223_RS01930
   MetaNetX MNXR94334

73. 1-octadecanoyl-sn-glycerol 3-phosphate O-acyltransferase (n-C18:0) (AGPAT180), EC 2.3.1.51
   1-octadecanoyl-sn-glycerol 3-phosphate + Octadecanoyl-ACP (n-C18:0ACP) -> acyl carrier protein + 1,2-dioctadecanoyl-sn-glycerol 3-phosphate  (cytoplasm)
   Genes: WP_006737348.1 or HMPREF9223_RS01930
   MetaNetX MNXR81586

74. glycerol-3-phosphate acyltransferase (C18:1) (G3PAT181), EC 2.3.1.15
   Glycerol 3-phosphate + cis-octadec-11-enoyl-[acyl-carrier protein] (n-C18:1) -> 1-octadec-11-enoyl-sn-glycerol 3-phosphate + acyl carrier protein  (cytoplasm)
   Genes: HMPREF9223_RS02455 and HMPREF9223_RS01685
   MetaNetX MNXR82928

75. 1-octadec-7-enoyl-sn-glycerol 3-phosphate O-acyltransferase (n-C18:1) (AGPAT181), EC 2.3.1.51
   1-octadec-11-enoyl-sn-glycerol 3-phosphate + cis-octadec-11-enoyl-[acyl-carrier protein] (n-C18:1) -> acyl carrier protein + 1,2-dioctadec-11-enoyl-sn-glycerol 3-phosphate  (cytoplasm)
   Genes: WP_006737348.1 or HMPREF9223_RS01930
   MetaNetX MNXR81588

76. anteisopentadecanoyl-glycerol-3-phosphate O-acyltransferase (G3PATAI15), EC 2.3.1.15
   fa4coa,Anteiso-C15:0 CoA Anteisopentadecanoyl-CoA + Glycerol 3-phosphate + H+ -> 1-anteisopentadecanoyl-sn-glycerol 3-phosphate (12-methyl-tetradecanoyl, anteiso-C15) + CoA  (cytoplasm)
   Genes: HMPREF9223_RS01685 and HMPREF9223_RS02455
   MetaNetX MNXR28666

77. anteisopentadecanoyl-1-acylglycerol-3-phosphate O-acyltransferase (ACOAAGPATAI15), EC 2.3.1.51
   1-anteisopentadecanoyl-sn-glycerol 3-phosphate (12-methyl-tetradecanoyl, anteiso-C15) + fa4coa,Anteiso-C15:0 CoA Anteisopentadecanoyl-CoA -> CoA + H+ + 1,2-dianteisopentadecanoyl-sn-glycerol 3-phosphate (12-methyl-tetradecanoyl, anteiso-C15)  (cytoplasm)
   Genes: HMPREF9223_RS01930 or WP_006737348.1
   MetaNetX MNXR28675

78. anteisopentadecanoyl-phosphatidate cytidylyltransferase (DASYNAI15), EC 2.7.7.41
   CTP + H+ + 1,2-dianteisopentadecanoyl-sn-glycerol 3-phosphate (12-methyl-tetradecanoyl, anteiso-C15) -> CDP-1,2-dianteisopentadecanoylglycerol (12-methyl-tetradecanoyl, anteiso-C15) + Diphosphate  (cytoplasm)
   Genes: HMPREF9223_RS01965 or G6Z82_RS02630
   MetaNetX MNXR80505

79. anteisopentadecanoyl-CDPdiacylglycerolsn-glycerol-3-phosphate 3-phosphatidyltransferase (PGSAAI15), EC 2.7.8.5
   CDP-1,2-dianteisopentadecanoylglycerol (12-methyl-tetradecanoyl, anteiso-C15) + Glycerol 3-phosphate -> CMP + H+ + Phosphatidylglycerophosphate (12-methyl-tetradecanoyl, anteiso-C15)  (cytoplasm)
   Genes: WP_006733858.1 or HMPREF9223_RS04280
   MetaNetX MNXR28720

80. isotetradecanoyl-glycerol-3-phosphate O-acyltransferase (G3PATI14), EC 2.3.1.15
   Glycerol 3-phosphate + H+ + fa1coa,Iso-C14:0 CoA Isotetradecanoyl-CoA -> 1-isotetradecanoyl-sn-glycerol 3-phosphate (12-methyl-tridecanoyl, iso-C14) + CoA  (cytoplasm)
   Genes: HMPREF9223_RS02455 and HMPREF9223_RS01685
   MetaNetX MNXR28664

81. isotetradecanoyl-1-acylglycerol-3-phosphate O-acyltransferase (ACOAAGPATI14), EC 2.3.1.51
   1-isotetradecanoyl-sn-glycerol 3-phosphate (12-methyl-tridecanoyl, iso-C14) + fa1coa,Iso-C14:0 CoA Isotetradecanoyl-CoA -> CoA + H+ + 1,2-diisotetradecanoyl-sn-glycerol 3-phosphate (12-methyl-tridecanoyl, iso-C14)  (cytoplasm)
   Genes: HMPREF9223_RS01930 or WP_006737348.1
   MetaNetX MNXR28673

82. isotetradecanoyl-phosphatidate cytidylyltransferase (DASYNI14), EC 2.7.7.41
   CTP + H+ + 1,2-diisotetradecanoyl-sn-glycerol 3-phosphate (12-methyl-tridecanoyl, iso-C14) -> CDP-1,2-diisotetradecanoylglycerol (12-methyl-tridecanoyl, iso-C14) + Diphosphate  (cytoplasm)
   Genes: HMPREF9223_RS01965 or G6Z82_RS02630
   MetaNetX MNXR80503

83. isotetradecanoyl-CDPdiacylglycerolsn-glycerol-3-phosphate 3-phosphatidyltransferase (PGSAI14), EC 2.7.8.5
   CDP-1,2-diisotetradecanoylglycerol (12-methyl-tridecanoyl, iso-C14) + Glycerol 3-phosphate -> CMP + H+ + Phosphatidylglycerophosphate (12-methyltridecanoyl, iso-C14)  (cytoplasm)
   Genes: HMPREF9223_RS04280 or WP_006733858.1
   MetaNetX MNXR28718

84. isopentadecanoyl-glycerol-3-phosphate O-acyltransferase (G3PATI15), EC 2.3.1.15
   Glycerol 3-phosphate + H+ + fa3coa,Iso-C15:0 CoA Isopentadecanoyl-CoA -> 1-isopentadecanoyl-sn-glycerol 3-phosphate (13-methyl-tetradecanoyl, iso-C15) + CoA  (cytoplasm)
   Genes: HMPREF9223_RS01685 and HMPREF9223_RS02455
   MetaNetX MNXR28665

85. isopentadecanoyl-1-acylglycerol-3-phosphate O-acyltransferase (ACOAAGPATI15), EC 2.3.1.51
   1-isopentadecanoyl-sn-glycerol 3-phosphate (13-methyl-tetradecanoyl, iso-C15) + fa3coa,Iso-C15:0 CoA Isopentadecanoyl-CoA -> CoA + H+ + 1,2-diisopentadecanoyl-sn-glycerol 3-phosphate (13-methyl-tetradecanoyl, iso-C15)  (cytoplasm)
   Genes: HMPREF9223_RS01930 or WP_006737348.1
   MetaNetX MNXR28674

86. isopentadecanoyl-phosphatidate cytidylyltransferase (DASYNI15), EC 2.7.7.41
   CTP + H+ + 1,2-diisopentadecanoyl-sn-glycerol 3-phosphate (13-methyl-tetradecanoyl, iso-C15) -> CDP-1,2-diisopentadecanoylglycerol (13-methyl-tetradecanoyl, iso-C15) + Diphosphate  (cytoplasm)
   Genes: G6Z82_RS02630 or HMPREF9223_RS01965
   MetaNetX MNXR80504

87. isopentadecanoyl-CDPdiacylglycerolsn-glycerol-3-phosphate 3-phosphatidyltransferase (PGSAI15), EC 2.7.8.5
   CDP-1,2-diisopentadecanoylglycerol (13-methyl-tetradecanoyl, iso-C15) + Glycerol 3-phosphate -> CMP + H+ + Phosphatidylglycerophosphate (13-methyltetradecanoyl, iso-C15)  (cytoplasm)
   Genes: HMPREF9223_RS04280 or WP_006733858.1
   MetaNetX MNXR28719

88. isohexadecanoyl-glycerol-3-phosphate O-acyltransferase (G3PATI16), EC 2.3.1.15
   Glycerol 3-phosphate + H+ + fa6coa,Iso-C16:0 CoA Isohexadecanoyl-CoA -> 1-isohexadecanoyl-sn-glycerol 3-phosphate (14-methyl-pentadecanoyl, iso-C16) + CoA  (cytoplasm)
   Genes: HMPREF9223_RS02455 and HMPREF9223_RS01685
   MetaNetX MNXR28667

89. isohexadecanoyl-1-acylglycerol-3-phosphate O-acyltransferase (ACOAAGPATI16), EC 2.3.1.51
   1-isohexadecanoyl-sn-glycerol 3-phosphate (14-methyl-pentadecanoyl, iso-C16) + fa6coa,Iso-C16:0 CoA Isohexadecanoyl-CoA -> CoA + H+ + 1,2-diisohexadecanoyl-sn-glycerol 3-phosphate (14-methyl-pentadecanoyl, iso-C16)  (cytoplasm)
   Genes: WP_006737348.1 or HMPREF9223_RS01930
   MetaNetX MNXR28676

90. isohexadecanoyl-phosphatidate cytidylyltransferase (DASYNI16), EC 2.7.7.41
   CTP + H+ + 1,2-diisohexadecanoyl-sn-glycerol 3-phosphate (14-methyl-pentadecanoyl, iso-C16) -> CDP-1,2-diisohexadecanoylglycerol (14-methyl-pentadecanoyl, iso-C16) + Diphosphate  (cytoplasm)
   Genes: G6Z82_RS02630 or HMPREF9223_RS01965
   MetaNetX MNXR80506

91. isohexadecanoyl-CDPdiacylglycerolsn-glycerol-3-phosphate 3-phosphatidyltransferase (PGSAI16), EC 2.7.8.5
   CDP-1,2-diisohexadecanoylglycerol (14-methyl-pentadecanoyl, iso-C16) + Glycerol 3-phosphate -> CMP + H+ + Phosphatidylglycerophosphate (14-methylpentadecanoyl, iso-C16)  (cytoplasm)
   Genes: HMPREF9223_RS04280 or WP_006733858.1
   MetaNetX MNXR28721

92. glycerol-3-phosphate cytidylyltransferase (G3PCT), EC 2.7.7.39
   CTP + Glycerol 3-phosphate + H+ -> CDPglycerol + Diphosphate  (cytoplasm)
   Genes: HMPREF9223_RS04025 or tagD
   MetaNetX MNXR99874

93. Glycerol-3-Phosphate Dehydrogenase (NAD) (G3PD1), EC 1.1.1.94
   Glycerol 3-phosphate + NAD+ <-> Dihydroxyacetone phosphate + H+ + NADH  (cytoplasm)
   Genes: HMPREF9223_RS04215 or HMPREF9223_RS04215
   MetaNetX MNXR2438

94. Alkaline Phosphatase (ALKP), EC 3.1.3.1
   Dihydroxyacetone phosphate + H2O -> glycerone + phosphate  (cytoplasm)
   Genes: WP_006736985.1
   MetaNetX MNXR662

95. glycerol-3-phosphate dehydrogenase (NADP) (G3PD2), EC 1.1.1.94
   Glycerol 3-phosphate + NADP+ -> Dihydroxyacetone phosphate + H+ + NADPH  (cytoplasm)
   Genes: HMPREF9223_RS04215 or HMPREF9223_RS04215
   Rhea 11099; KEGG R00844; MetaNetX MNXR99877

96. glycerol-3-phosphate dehydrogenase (ubiquinone-8) (G3PD5), EC 1.1.99.5
   Glycerol 3-phosphate + Ubiquinone-8 -> Dihydroxyacetone phosphate + Ubiquinol-8  (cytoplasm)
   Genes: G6Z82_RS05095
   MetaNetX MNXR69074

97. glycerol 3 phosphate dehydrogenase FAD (G3PD8), EC 1.1.5.3
   FAD + Glycerol 3-phosphate -> Dihydroxyacetone phosphate + FADH2  (cytoplasm)
   Genes: G6Z82_RS05095
   MetaNetX MNXR82937

98. Glycerophosphodiester glycerophosphohydrolase (GPDGPH)
   Glycerophosphodiester + H2O <-> Glycerol 3-phosphate + H+ + alcohol  (cytoplasm)
   Genes: WP_006734268.1

99. Glycerophosphodiester phosphodiesterase (Glycerophosphoethanolamine) (GPDDA2), EC 3.1.4.46
   sn-Glycero-3-phosphoethanolamine + H2O -> Ethanolamine + Glycerol 3-phosphate + H+  (cytoplasm)
   Genes: HMPREF9223_RS00035 or HMPREF9223_RS04410 or WP_006734268.1
   MetaNetX MNXR2803

100. Glycerophosphodiester phosphodiesterase (Glycerophosphoglycerol) (GPDDA4), EC 3.1.4.46
   Glycerophosphoglycerol + H2O -> Glycerol 3-phosphate + Glycerol + H+  (cytoplasm)
   Genes: HMPREF9223_RS00035 or HMPREF9223_RS04410
   MetaNetX MNXR69183

101. anteisoheptadecanoyl-Diacylglycerol kinase (IAHDGK), EC 2.7.1.107
   1,2-Dianteisoheptadecanoyl-sn-glycerol + ATP -> ADP + H+ + 1,2-dianteisoheptadecanoyl-sn-glycerol 3-phosphate (14-methyl-hexadecanoyl, anteiso-C17)  (cytoplasm)
   Genes: WP_006735633.1 or G6Z82_RS04800
   MetaNetX MNXR28711

102. anteisopentadecanoyl-Diacylglycerol kinase (IAPDGK), EC 2.7.1.107
   1,2-Dianteisopentadecanoyl-sn-glycerol + ATP -> ADP + H+ + 1,2-dianteisopentadecanoyl-sn-glycerol 3-phosphate (12-methyl-tetradecanoyl, anteiso-C15)  (cytoplasm)
   Genes: G6Z82_RS04800 or WP_006735633.1
   MetaNetX MNXR28714

103. isoheptadecanoyl-Diacylglycerol kinase (IHDGK), EC 2.7.1.107
   1,2-Diisoheptadecanoyl-sn-glycerol + ATP -> ADP + H+ + 1,2-diisoheptadecanoyl-sn-glycerol 3-phosphate (15-methyl-hexadecanoyl, iso-C17)  (cytoplasm)
   Genes: WP_006735633.1 or G6Z82_RS04800
   MetaNetX MNXR28710

104. isohexadecanoyl-Diacylglycerol kinase (IHXDGK), EC 2.7.1.107
   1,2-Diisohexadecanoyl-sn-glycerol + ATP -> ADP + H+ + 1,2-diisohexadecanoyl-sn-glycerol 3-phosphate (14-methyl-pentadecanoyl, iso-C16)  (cytoplasm)
   Genes: WP_006735633.1 or G6Z82_RS04800
   MetaNetX MNXR28715

105. isopentadecanoyl-Diacylglycerol kinase (IPDGK), EC 2.7.1.107
   1,2-Diisopentadecanoyl-sn-glycerol + ATP -> ADP + H+ + 1,2-diisopentadecanoyl-sn-glycerol 3-phosphate (13-methyl-tetradecanoyl, iso-C15)  (cytoplasm)
   Genes: G6Z82_RS04800 or WP_006735633.1
   MetaNetX MNXR28713

106. isotetradecanoyl-Diacylglycerol kinase (ITDGK), EC 2.7.1.107
   1,2-Diisotetradecanoyl-sn-glycerol + ATP -> ADP + H+ + 1,2-diisotetradecanoyl-sn-glycerol 3-phosphate (12-methyl-tridecanoyl, iso-C14)  (cytoplasm)
   Genes: WP_006735633.1 or G6Z82_RS04800
   MetaNetX MNXR28712

107. Lysolecithin 2,3-acylmutase (LPCHOL23AM)
   2-Acyl-Sn-Glycero-3-Phosphocholine <-> lysophosphatidylcholine  (cytoplasm)
   Genes: HMPREF9223_RS01450 or glmM

108. Malonyl-ACP synthase (MALACPS)
   Acetoacetyl-ACP + CO2 + CoA -> Acetyl-CoA + H+ + Malonyl-[acyl-carrier protein]  (cytoplasm)
   MetaNetX MNXR3153

109. apolipoprotein N acyl transferase (APAT), EC 2.3.1.-
   Acetyl-CoA + H2O + 2,3,4,5-Tetrahydrodipicolinate <-> N Acetyl L 2 amino 6 oxopimelate + CoA  (cytoplasm)
   Genes: 888801.3.211.peg
   MetaNetX MNXR7835

110. Phosphoethanolamine Cytidyltransferase (PETHCT), EC 2.7.7.14
   CTP + O-phosphonatoethanaminium(1-) + H+ -> CDP-ethanolamine(1-) + Diphosphate  (cytoplasm)
   Genes: HMPREF9223_RS03000
   Rhea 24595; KEGG R02038; MetaNetX MNXR102498

111. Alkyl Acylglycerol Phosphoethanolamine Transferase (AGLPET)
   1-alkyl 2-acylglycerol + CDP-ethanolamine(1-) + H+ -> 1-alkyl 2-acylglycerol 3-phosphoethanolamine + CMP + H2O  (cytoplasm)
   Genes: HMPREF9223_RS03380 or WP_006731316.1

Genes: WP_006737348.1, HMPREF9223_RS01930, HMPREF9223_RS03380, WP_006731316.1, WP_006736294.1, WP_006736985.1, 888801.3.211.peg, HMPREF9223_RS01340, HMPREF9223_RS02580, WP_006736905.1, HMPREF9223_RS05250, HMPREF9223_RS05640, HMPREF9223_RS05645, G6Z82_RS04800, WP_006735633.1, HMPREF9223_RS01965, G6Z82_RS02630, HMPREF9223_RS03000, HMPREF9223_RS01685, HMPREF9223_RS02455, HMPREF9223_RS04025, tagD, HMPREF9223_RS04215, G6Z82_RS05095, WP_006734268.1, HMPREF9223_RS00035, HMPREF9223_RS04410, HMPREF9223_RS01450, glmM, WP_006733858.1, HMPREF9223_RS04280